CRISPR-Cas system in Geovibrio thiophilus DSM 11263

Genome GCF_004087915.1 (Deferribacterota); 7 of 46 orthologous groups present.

- Cas1, CRISPR-Cas system-associated integrase Cas1 (COG1518): EP073_RS08805 (WP_128466784.1, 325 aa)
- Cas6, CRISPR/Cas system endoribonuclease Cas6, RAMP superfamily (COG1583): EP073_RS11005 (WP_128467197.1, 276 aa)
- Cas3f, CRISPR-Cas type I-F system-associated endonuclease/helicase Cas3f, fused to Cas2 domain (COG5932): EP073_RS08800 (WP_128466783.1, 1058 aa)
- Cas5f, CRISPR-Cas system type I-F effector complex subunit Cas5f/Csy2,  RAMP superfamily (COG5933): EP073_RS08790 (WP_128466781.1, 305 aa)
- Cas6f, CRISPR-Cas system endoribonuclease Cas6f/Csy4, RAMP superfamily (COG5935): EP073_RS08780 (WP_128466779.1, 187 aa)
- Cas7f, CRISPR-Cas system type I-F effector complex subunit Cas7f/Csy3,  RAMP superfamily (COG5936): EP073_RS08785 (WP_128466780.1, 343 aa)
- Cas8f, CRISPR-Cas system type I-F effector complex large subunit Cas8f (COG5943): EP073_RS08795 (WP_128466782.1, 444 aa)
Not found in this genome: Cas3 (COG1203), Csm5 (COG1332), Cmr4 (COG1336), Csm3 (COG1337), Cas2 (COG1343), Cas10 (COG1353), Cmr1 (COG1367), Csm2 (COG1421), Cas4 (COG1468), Csx1 (COG1517), Csm4 (COG1567), Cmr6 (COG1604), Cas5 (COG1688), Cmr3 (COG1769), Cas7 (COG1857), Cas3 (COG2254), Cmr5 (COG3337), Csa3 (COG3415), Cas9 (COG3513), Cas7 (COG3649), Csm6 (COG4006), Cas4 (COG4343), Cas6a (COG5551), Cas10d (COG5930), Cas12a (COG5931), Cas6e (COG5934), Cas8a4 (COG5937), Cas8b1 (COG5938), Cas8b2 (COG5939), Cas8b3 (COG5940), Cas8c (COG5941), Cas8e (COG5942), Cas8g1 (COG5944), Csb1gr7 (COG5945), Csb5gr5 (COG5946), Csc1gr5 (COG5947), Csc2gr7 (COG5948), Cse2gr11 (COG5949), Csx10gr5 (COG5950)
